Pathway: Cyanoamino acid metabolism - Raphidiopsis curvata
KEGG pathway rcs00460
Organism: Raphidiopsis curvata (Prokaryotes > Bacteria > Cyanobacteriota > Raphidiopsis)
Derived from the reference map by orthology, which does not show that the pathway is active here.
Class: Metabolism > Metabolism of other amino acids

Reactions
L-Asparagine => L-Aspartate. L-Asparagine + H2O <=> L-Aspartate + Ammonia (R00485, EC 3.5.1.1). Catalysed by L-asparaginase: NIES932_20590; L-asparaginase / beta-aspartyl-peptidase: NIES932_10080.
Glycine <=> L-Serine. 5,10-Methylenetetrahydrofolate + Glycine + H2O <=> Tetrahydrofolate + L-Serine (R00945, EC 2.1.2.1). Catalysed by glycine hydroxymethyltransferase: NIES932_16650.
